A KEGG organism pathway
Organism: Ovis canadensis (bighorn sheep) (Eukaryotes > Animals > Mammals > Artiodactyla)
Projected from a reference pathway through KEGG orthologs, so not all of it need apply to this organism.
Only part of this genome's gene assignments is listed here.

Interactions and regulation (reference wiring, genes placed by orthology):
- Key: -> activation, -| inhibition, => induced expression, =| repressed expression, --- binding, -+- dissociation, ..> indirect effect, -/- lost interaction, ... state change.
- Testosterone -> AR
- Dihydrotestosterone -> AR
- the complex of AR + HSP90B1 -> AR
- Progesterone/Flutamide/Estradiol-17beta -> AR
- Cholesterol --- SHH
- SHH -| PTCH1
- PTCH1 -| SMO
- SMO -> SUFU
- SUFU -/- GLI1/GLI2/GLI3
- GLI1/GLI2/GLI3 => BMP2/BMP4; GLI1; WNT1 group (WNT1, WNT2, WNT2B, WNT4, WNT5A, WNT5B, WNT6, WNT10A, WNT10B, WNT11, WNT16); HHIP; PTCH1/PTCH2
- JAG1 -> NOTCH1/NOTCH2/NOTCH4
- NOTCH1/NOTCH2/NOTCH4 => ERBB2; HES1; HEYL/HEY2/HEY1; FLT4
- DLL3/DLL4/DLL1 -> NOTCH1/NOTCH2/NOTCH4
- Fumarate -| EGLN2/EGLN3/EGLN1
- EGLN2/EGLN3/EGLN1 -/- HIF1A
- HIF1A => SLC2A1; VEGFA group (VEGFA, PGF, VEGFC, VEGFD); TGFB1/TGFB2/TGFB3
- HIF1A --- ARNT; CREBBP/EP300
- the complex of ELOB + VHL + RBX1 -/- HIF1A
- CASP9 -> CASP3/CASP7
- FASLG -> FAS
- FAS -> FADD
- FADD -> CASP8
- CASP8 -> BID
- TGFB1/TGFB2/TGFB3 -> TGFBR2
- TGFBR2 -/- SMAD2/SMAD3
- SMAD2/SMAD3 --- SMAD4
- the complex of CASP9 + APPL1 -/- CASP3
- KIF7 --- SUFU
- NFE2L2 => HMOX1; NQO1; GSTP1/138427170 [GSTP]; TXNRD2/TXNRD3/TXNRD1
- BCL2L1 -| BAX; BAK1
- PMAIP1 -| BCL2
- BCL2 -| BAX
- BAD -| BCL2
- BBC3 -| BCL2
- MECOM -> the complex of CTBP2/CTBP1 + HDAC1/HDAC2
- WNT1 group -> the complex of FZD7 group (FZD7, FZD1, FZD2, FZD3, FZD4, FZD8, FZD5, FZD6, FZD10, FZD9) + LRP5/LRP6
- the complex of FZD7 group + LRP5/LRP6 -> DVL1/DVL3/DVL2
- DVL1/DVL3/DVL2 -| GSK3B
- GSK3B -/- CTNNB1
- CTNNB1 -> TCF7
- TCF7 => MYC
- F2 -> F2R group (F2R, F2RL3, LPAR1, LPAR2, LPAR4, LPAR5, LPAR6, AGTR1); CXCR4
- FRAT2 --- DVL1/DVL3/DVL2
- RUNX1/MECOM -> the complex of CTBP2/CTBP1 + HDAC1/HDAC2
- Prostaglandin E2 -> PTGER1 group (PTGER1, PTGER2, PTGER3, PTGER4)
- CXCL12 -> CXCR4
- 1-Acyl-sn-glycerol 3-phosphate -> F2R group; CXCR4
- MDM2 -| TP53
- TP53 -/- CDKN1A; GADD45A/GADD45B; BAK1; POLK; BAX
- CDKN1A -| CDK4/CDK6
- CDK4/CDK6 phosphorylates RB1
- RB1 -+- E2F1/E2F2
- COL4A3 group (COL4A3, COL4A4, COL4A2, COL4A1, COL4A6, COL4A5, LAMA1, LAMA2, LAMA5, LAMA3, LAMA4, LAMB1, LAMB3, LAMB4, LAMC1, LAMC2, LAMC3, FN1, 138424879 [LAMB2]) -> the complex of ITGB1 + ITGA2 group (ITGA2, ITGA2B, ITGA3, ITGA6, ITGAV)
- the complex of ITGB1 + ITGA2 group -> PTK2
- PTK2 -> PIK3CD group (PIK3CD, PIK3CA, PIK3CB, PIK3R1, PIK3R2, PIK3R3)
- PIK3CD group -> Phosphatidylinositol-3,4,5-trisphosphate
- Phosphatidylinositol-3,4,5-trisphosphate -> AKT3/AKT2/AKT1
- AKT3/AKT2/AKT1 -| GSK3B; CASP9; BAD; FOXO1; CDKN1B; CDKN1A (phosphorylation)
- AKT3/AKT2/AKT1 -> CHUK/IKBKB/IKBKG; MTOR; MDM2 (phosphorylation)
- CHUK/IKBKB/IKBKG phosphorylates NFKBIA
- NFKBIA -+- NFKB1/NFKB2/RELA
- NFKB1/NFKB2/RELA => PTGS2; NOS2; BCL2; BIRC2 group (BIRC2, BIRC3, XIAP, BIRC7); BCL2L1; TRAF1 group (TRAF1, TRAF2, TRAF3, TRAF5, TRAF6)
- MTOR -> RPS6KB1/RPS6KB2 (phosphorylation)
- BAD -| BCL2L1
- F2 -> BDKRB1/BDKRB2/EDNRA
- BDKRB1/BDKRB2/EDNRA -> GNAQ/GNA11
- GNAQ/GNA11 -> PLCB1 group (PLCB1, PLCB4, PLCB3, PLCB2)
- PLCB1 group -> D-myo-Inositol 1,4,5-trisphosphate; Diacylglycerol; Calcium cation
- Calcium cation -> RASGRP2/RASGRP3/RASGRP4
- RASGRP2/RASGRP3/RASGRP4 -> KRAS/NRAS
- KRAS/NRAS -> ARAF/BRAF/RAF1; PIK3CD group; RASSF1; RALGDS
- ARAF/BRAF/RAF1 -> MAP2K1/MAP2K2 (phosphorylation)
- MAP2K1/MAP2K2 -> MAPK1/MAPK3 (phosphorylation)
- MAPK1/MAPK3 -> JUN; FOS; MYC; ETS1 (phosphorylation)
- MYC => VEGFA group; CXCL8; MMP1/MMP2; CDK4
- FOS => VEGFA group; CXCL8; MMP1/MMP2; CDK4
- JUN => VEGFA group; CXCL8; MMP1/MMP2; CDK4
- ETS1 => VEGFA group; MMP1/MMP2; CXCL8; CDK4
- RASSF1 -/- STK4
- RALGDS -> RALA; RHOA
- RHOA ..> MAPK8/MAPK9/MAPK10
- RALA -> RALBP1; PLD2/PLD1
- PLD2/PLD1 -> Phosphatidate
- RALBP1 -| CDC42
- Diacylglycerol -> PRKCA/PRKCB/PRKCG; RASGRP2/RASGRP3/RASGRP4
- EDN1 -> BDKRB1/BDKRB2/EDNRA
- ABL1 -> STAT5B/138447591 [STAT5A]; GRB2
- ABL1 -> the complex of CRKL/CRK + CBL (phosphorylation)
- the complex of CRKL/CRK + CBL -> PIK3CD group
- STAT5B/138447591 [STAT5A] => BCL2L1; PIM1
- GRB2 -> SOS1/SOS2
- SOS1/SOS2 -> KRAS/NRAS
- PTEN -/- Phosphatidylinositol-3,4,5-trisphosphate
- NKX3-1 -/- AKT3/AKT2/AKT1
- TERT -> DNA
- MYC -| ZBTB17
- ZBTB17 => 138432678 [CDKN2B]
- 138432678 [CDKN2B] -| CDK4/CDK6
- IL2 group (IL2, IL3, IL4, IL5, IL6, IL7, IL12A, IL12B, IL13, IL15, EPO, IFNG) -> IL2RA group (IL2RA, IL2RB, IL4R, CSF2RB, IL5RA, IL6R, IL6ST, IL7R, IL12RB1, IL12RB2, IL13RA1, IL15RA, IL23R, EPOR, IFNAR2, IFNGR1, IFNGR2)
- IL2RA group -> JAK1/JAK2/JAK3
- JAK1/JAK2/JAK3 -> STAT3; STAT1; STAT5B/138447591 [STAT5A]; STAT2/STAT4/STAT6 (phosphorylation)
- STAT3 => VEGFA group
- STAT1 => VEGFA group
- SKP1 group (SKP1, CUL1, RBX1, 138445783 [SKP1]) -| CDKN1B
- CDKN1B -| the complex of CDK2 + CCNE1/CCNE2
- the complex of CDK2 + CCNE1/CCNE2 phosphorylates RB1
- PDGFA -> PDGFRA/PDGFRB
- PDGFRA/PDGFRB -> PLCG1/PLCG2; GRB2; PIK3CD group
- PLCG1/PLCG2 -> Diacylglycerol; Calcium cation
- PRKCA/PRKCB/PRKCG -> ARAF/BRAF/RAF1; ELK1
- PRKCA/PRKCB/PRKCG ..> KRAS/NRAS
- Calcium cation -> PRKCA/PRKCB/PRKCG; CALML6 group (CALML6, CALM3, CALM2, CALML4, CALM1, 138417866 [CALM], 138930981 [CALM])
- CALML6 group -> CAMK2G/CAMK2B/CAMK2D
- CAMK2G/CAMK2B/CAMK2D -> KRAS/NRAS (indirect effect)
- IGF1/IGF2 -> IGF1R
- IGF1R -> PLCG1/PLCG2; GRB2; PIK3CD group
- KITLG -> KIT
- KIT -> PIK3CD group; GRB2
- FLT3LG -> FLT3
- FLT3 -> PIK3CD group; GRB2
- EGFR -> PIK3CD group; JAK1/JAK2/JAK3; PLCG1/PLCG2
- ERBB2 -> PIK3CD group; JAK1/JAK2/JAK3
- RASSF5 --- RASSF1
- HGF -> MET
- MET -> GRB2
- FGF1 group (FGF1, FGF18, FGF10, FGF3, FGF4, FGF8, FGF20, FGF17, FGF6, FGF22, FGF5, FGF7, FGF9, FGF16, FGF23) -> FGFR1 group (FGFR1, FGFR2, FGFR3, FGFR4)
- FGFR1 group -> GRB2
- NTRK1 group (NTRK1, TPM3, TPR, TFG, 138440903 [TPM3]) ..> KRAS/NRAS
- RET/NCOA4 ..> KRAS/NRAS
- RASSF1 -/- KRAS/NRAS
- DAPK1/DAPK3/DAPK2 -/- MAPK1/MAPK3
- PAX8/PPARG --- RXRA/RXRG
- Estradiol-17beta --- the complex of NCOA1/NCOA3 + FOS/JUN/SP1 + ESR1
- the complex of NCOA1/NCOA3 + FOS/JUN/SP1 + ESR1 => MYC; PPARD
- PML => JUP; CCNA2/CCNA1
- JUP => PPARD; MYC
- JUP --- TCF7
- RUNX1/RUNX1T1 -| CEBPA
- RUNX1/RUNX1T1 => JUP
- RUNX1/RUNX1T1 -/- CSF1R
- CEBPA -/- CSF3R; IL6; E2F1/E2F2; MYC
- RUNX1 -/- CSF1R
- Retinoate/9-cis-Retinoic acid -/- the complex of RARB + RXRA/RXRG
- Estradiol-17beta --- ESR1

Genes:
- WNT2 (138439319): wingless-type MMTV integration site family, member 2 [K00182]
- WNT2B (138446021): wingless-type MMTV integration site family, member 2 [K00182]
- NQO1 (138418660): NAD(P)H dehydrogenase (quinone) [K00355; EC 1.6.5.2]
- WNT4 (138434427): wingless-type MMTV integration site family, member 4 [K00408]
- WNT5A (138424503): wingless-type MMTV integration site family, member 5 [K00444]
- WNT5B (138436066): wingless-type MMTV integration site family, member 5 [K00444]
- WNT6 (138432888): wingless-type MMTV integration site family, member 6 [K00445]
- HMOX1 (138435904): heme oxygenase 1 [K00510; EC 1.14.14.18]
- PIK3CD (138416502): phosphatidylinositol-4,5-bisphosphate 3-kinase catalytic subunit alpha/beta/delta [K00922; EC 2.7.1.153]
- PIK3CA (138423491): phosphatidylinositol-4,5-bisphosphate 3-kinase catalytic subunit alpha/beta/delta [K00922; EC 2.7.1.153]
- PIK3CB (138425832): phosphatidylinositol-4,5-bisphosphate 3-kinase catalytic subunit alpha/beta/delta [K00922; EC 2.7.1.153]
- PTEN (138427841): phosphatidylinositol-3,4,5-trisphosphate 3-phosphatase and dual-specificity protein phosphatase PTEN [K01110; EC 3.1.3.16, 3.1.3.48, 3.1.3.67]
- PLD2 (138414826): phospholipase D1/2 [K01115; EC 3.1.4.4]
- PLD1 (138423777): phospholipase D1/2 [K01115; EC 3.1.4.4]
- PLCG1 (138417735): phosphatidylinositol phospholipase C, gamma-1 [K01116; EC 3.1.4.11]
- F2 (138421368): coagulation factor II (thrombin) [K01313; EC 3.4.21.5]
- WNT10A (138432887): wingless-type MMTV integration site family, member 10 [K01357]
- WNT10B (138438206): wingless-type MMTV integration site family, member 10 [K01357]
- WNT11 (138420003): wingless-type MMTV integration site family, member 11 [K01384]
- MMP1 (138421069): matrix metalloproteinase-1 (interstitial collagenase) [K01388; EC 3.4.24.7]
- MMP2 (138419782): matrix metalloproteinase-2 (gelatinase A) [K01398; EC 3.4.24.24]
- WNT16 (138439459): wingless-type MMTV integration site family, member 16 [K01558]
- FH (138416029): fumarate hydratase, class II [K01679; EC 4.2.1.2]
- APAF1 (138437572): apoptotic protease-activating factor [K02084]
- APC2 (138441279): adenomatosis polyposis coli protein [K02085]
- APC (138443234): adenomatosis polyposis coli protein [K02085]
- CDK4 (138437472): cyclin-dependent kinase 4 [K02089; EC 2.7.11.22]
- CDK6 (138439120): cyclin-dependent kinase 6 [K02091; EC 2.7.11.22]
- CTNNB1 (138424209): catenin beta 1 [K02105]
- AXIN1 (138428695): axin 1 [K02157]
- BAD (138426998): Bcl-2-antagonist of cell death [K02158]
- BAX (138419063): apoptosis regulator BAX [K02159]
- BCL2 (138428422): apoptosis regulator Bcl-2 [K02161]
- CALML6 (138415838): calmodulin [K02183]
- 138417866: calmodulin [K02183]
- CALM3 (138418203): calmodulin [K02183]
- CALM2 (138436962): calmodulin [K02183]
- CALML4 (138443328): calmodulin [K02183]
- CALM1 (138443945): calmodulin [K02183]
- 138930981: calmodulin [K02183]
- CASP3 (138431063): caspase 3 [K02187; EC 3.4.22.56]
- CDK2 (138437540): cyclin-dependent kinase 2 [K02206; EC 2.7.11.22]
- FZD2 (138415258): frizzled 2 [K02235]
- FZD3 (138433666): frizzled 3 [K02329]
- DVL1 (138416564): segment polarity protein dishevelled [K02353]
- DVL3 (138435188): segment polarity protein dishevelled [K02353]
- DVL2 (138447490): segment polarity protein dishevelled [K02353]
- FZD4 (138427180): frizzled 4 [K02354]
- FADD (138427215): FAS-associated death domain protein [K02373]
- FZD8 (138416932): frizzled 5/8 [K02375]
- FZD5 (138434154): frizzled 5/8 [K02375]
- FZD6 (138445915): frizzled 6 [K02376]
- FZD7 (138432853): frizzled 1/7 [K02432]
- FZD1 (138439096): frizzled 1/7 [K02432]
- NFKB1 (138442363): nuclear factor NF-kappa-B p105 subunit [K02580]
- NOTCH1 (138435365): Notch 1 [K02599]
- TCF7 (138441292): transcription factor 7 [K02620]
- PIK3R1 (138421834): phosphoinositide-3-kinase regulatory subunit alpha/beta/delta [K02649]
- PIK3R2 (138440105): phosphoinositide-3-kinase regulatory subunit alpha/beta/delta [K02649]
- PIK3R3 (138440360): phosphoinositide-3-kinase regulatory subunit alpha/beta/delta [K02649]
- PRKCA (138414601): classical protein kinase C alpha type [K02677; EC 2.7.11.13]
- ETS1 (138426733): C-ets-1 [K02678]
- FZD10 (138422280): frizzled 9/10 [K02842]
- FZD9 (138428705): frizzled 9/10 [K02842]
- LRP5 (138426773): low density lipoprotein receptor-related protein 5/6 [K03068]
- LRP6 (138437793): low density lipoprotein receptor-related protein 5/6 [K03068]
- GSK3B (138421119): glycogen synthase kinase 3 beta [K03083; EC 2.7.11.26]
- SKP1 (138441294): S-phase kinase-associated protein 1 [K03094]
- 138445783: S-phase kinase-associated protein 1 [K03094]
- FRAT2 (138427878): frequently rearranged in advanced T-cell lymphomas 2 [K03096]
- SOS1 (138437019): son of sevenless [K03099]
- SOS2 (138443553): son of sevenless [K03099]
- TRAF1 (138432512): TNF receptor-associated factor 1 [K03172]
- TRAF2 (138435304): TNF receptor-associated factor 2 [K03173; EC 2.3.2.27]
- TRAF3 (138423669): TNF receptor-associated factor 3 [K03174]
- TRAF6 (138421202): TNF receptor-associated factor 6 [K03175; EC 2.3.2.27]
- NTRK1 (138433760): neurotrophic tyrosine kinase receptor type 1 [K03176; EC 2.7.10.1]
- WNT1 (138438205): wingless-type MMTV integration site family, member 1 [K03209]
- CUL1 (138438948): cullin 1 [K03347]
- POLK (138443271): DNA polymerase kappa [K03511; EC 2.7.7.7]
- RBX1 (138437942): E3 ubiquitin-protein ligase RBX1 [K03868; EC 2.3.2.32]
- VHL (138424650): von Hippel-Lindau disease tumor supressor [K03871]
- ELOB (138428850): elongin-B [K03873]
- F2R (138444271): coagulation factor II (thrombin) receptor [K03914]
- BDKRB1 (138423478): bradykinin receptor B1 [K03915]
- BDKRB2 (138423477): bradykinin receptor B2 [K03916]
- AGTR1 (138425305): angiotensin II receptor type 1 [K04166]
- CXCR4 (138432824): C-X-C chemokine receptor type 4 [K04189]
- EDNRA (138422180): endothelin receptor type A [K04197]
- F2RL3 (138440147): coagulation factor II (thrombin) receptor-like 3 [K04236]
- PTGER1 (138440823): prostaglandin E receptor 1 [K04258]
- PTGER2 (138444279): prostaglandin E receptor 2 [K04259]
- PTGER3 (138442669): prostaglandin E receptor 3 [K04260]
- PTGER4 (138421593): prostaglandin E receptor 4 [K04261]
- LPAR6 (138446489): lysophosphatidic acid receptor 6 [K04273]
- LPAR4 (138930327): lysophosphatidic acid receptor 4 [K04275]
- LPAR1 (138433220): lysophosphatidic acid receptor 1 [K04289]
- LPAR2 (138440760): lysophosphatidic acid receptor 2 [K04291]
- PRKACA (138440826): protein kinase A [K04345; EC 2.7.11.11]
- PRKACB (138443585): protein kinase A [K04345; EC 2.7.11.11]
- GNG14 (138440881): guanine nucleotide-binding protein G(I)/G(S)/G(O) subunit gamma-12 [K04347]
- GNG12 (138442650): guanine nucleotide-binding protein G(I)/G(S)/G(O) subunit gamma-12 [K04347]
- FGF18 (138421584): fibroblast growth factor [K04358]
- FGF10 (138421920): fibroblast growth factor [K04358]
- FGF3 (138426465): fibroblast growth factor [K04358]
- FGF4 (138427126): fibroblast growth factor [K04358]
- FGF8 (138427587): fibroblast growth factor [K04358]
- FGF20 (138430849): fibroblast growth factor [K04358]
- FGF17 (138432614): fibroblast growth factor [K04358]
- FGF6 (138436028): fibroblast growth factor [K04358]
- FGF22 (138441243): fibroblast growth factor [K04358]
- FGF5 (138442930): fibroblast growth factor [K04358]
- FGF7 (138443708): fibroblast growth factor [K04358]
- FGF9 (138446605): fibroblast growth factor [K04358]
- FGF16 (138931095): fibroblast growth factor [K04358]
- PDGFA (138429620): platelet-derived growth factor subunit A [K04359]
- EGFR (138424380): epidermal growth factor receptor [K04361; EC 2.7.10.1]
- FGFR1 (138430961): fibroblast growth factor receptor 1 [K04362; EC 2.7.10.1]
- PDGFRA (138442535): platelet-derived growth factor receptor alpha [K04363; EC 2.7.10.1]
- GRB2 (138414544): growth factor receptor-bound protein 2 [K04364]
- BRAF (138439564): B-Raf proto-oncogene serine/threonine-protein kinase [K04365; EC 2.7.11.1]
- RAF1 (138424298): RAF proto-oncogene serine/threonine-protein kinase [K04366; EC 2.7.11.1]
- MAP2K1 (138444295): mitogen-activated protein kinase kinase 1 [K04368; EC 2.7.12.2]
- MAP2K2 (138440265): mitogen-activated protein kinase kinase 2 [K04369; EC 2.7.12.2]
- MAPK1 (138422868): mitogen-activated protein kinase 1/3 [K04371; EC 2.7.11.24]
- MAPK3 (138428981): mitogen-activated protein kinase 1/3 [K04371; EC 2.7.11.24]
- ELK1 (138931046): ETS domain-containing protein Elk-1 [K04375]
- MYC (138446185): Myc proto-oncogene protein [K04377]
- FOS (138443198): proto-oncogene protein c-fos [K04379]
- AXIN2 (138414592): axin 2 [K04385]
- TGFBR2 (138424413): TGF-beta receptor type-2 [K04388; EC 2.7.11.30]
- FASLG (138416478): tumor necrosis factor ligand superfamily member 6 [K04389]
- FAS (138427847): tumor necrosis factor receptor superfamily member 6 [K04390]
- CDC42 (138434430): cell division control protein 42 [K04393]
- CASP7 (138427710): caspase 7 [K04397; EC 3.4.22.60]
- CASP8 (138434119): caspase 8 [K04398; EC 3.4.22.61]
- CASP9 (138416571): caspase 9 [K04399; EC 3.4.22.62]
- GADD45A (138425706): growth arrest and DNA-damage-inducible protein [K04402]
- GADD45B (138441104): growth arrest and DNA-damage-inducible protein [K04402]
- STK4 (138417761): serine/threonine kinase 4 [K04411]
- CRKL (138422882): C-crk adapter molecule crk [K04438]
- CRK (138447350): C-crk adapter molecule crk [K04438]
- MAPK8 (138430308): mitogen-activated protein kinase 8/9/10 (c-Jun N-terminal kinase) [K04440; EC 2.7.11.24]
- MAPK9 (138440071): mitogen-activated protein kinase 8/9/10 (c-Jun N-terminal kinase) [K04440; EC 2.7.11.24]
- MAPK10 (138442181): mitogen-activated protein kinase 8/9/10 (c-Jun N-terminal kinase) [K04440; EC 2.7.11.24]
- JAK2 (138433579): Janus kinase 2 [K04447; EC 2.7.10.2]
- JUN (138441758): transcription factor AP-1 [K04448]
- TP53 (138447469): tumor protein p53 [K04451]
- AKT3 (138416431): RAC serine/threonine-protein kinase [K04456; EC 2.7.11.1]
- AKT2 (138418135): RAC serine/threonine-protein kinase [K04456; EC 2.7.11.1]
- AKT1 (138423522): RAC serine/threonine-protein kinase [K04456; EC 2.7.11.1]
- MECOM (138424168): [histone H3]-lysine9 N-methyltransferase (ecotropic virus integration site 1 protein) [K04462; EC 2.1.1.367]
- CHUK (138427568): inhibitor of nuclear factor kappa-B kinase subunit alpha [K04467; EC 2.7.11.10]
- NFKB2 (138427631): nuclear factor of kappa light polypeptide gene enhancer in B-cells 2 [K04469]
- RAD51 (138444371): DNA repair protein RAD51 [K04482]
- CTBP2 (138427464): C-terminal binding protein [K04496; EC 1.1.1.428]
- CTBP1 (138442234): C-terminal binding protein [K04496; EC 1.1.1.428]
- CREBBP (138429303): E1A/CREB-binding protein [K04498; EC 2.3.1.48]
- EP300 (138437944): E1A/CREB-binding protein [K04498; EC 2.3.1.48]
- SMAD2 (138428157): mothers against decapentaplegic homolog 2 [K04500]
- SMAD4 (138428183): mothers against decapentaplegic homolog 4 [K04501]
- PPARD (138425828): peroxisome proliferator-activated receptor delta [K04504]
- RHOA (138424876): Ras homolog gene family, member A [K04513]
- ROCK1 (138428290): Rho-associated protein kinase 1 [K04514; EC 2.7.11.39]
- CAMK2G (138430163): calcium/calmodulin-dependent protein kinase (CaM kinase) II [K04515; EC 2.7.11.17]
- CAMK2B (138438885): calcium/calmodulin-dependent protein kinase (CaM kinase) II [K04515; EC 2.7.11.17]
- CAMK2D (138442297): calcium/calmodulin-dependent protein kinase (CaM kinase) II [K04515; EC 2.7.11.17]
- GNB1 (138416534): guanine nucleotide-binding protein G(I)/G(S)/G(T) subunit beta-1 [K04536]
- GNB2 (138429017): guanine nucleotide-binding protein G(I)/G(S)/G(T) subunit beta-2 [K04537]
- GNB5 (138443678): guanine nucleotide-binding protein subunit beta-5 [K04539]
- 138415196: guanine nucleotide-binding protein G(I)/G(S)/G(O) subunit gamma-5 [K04542]
- GNG5 (138443653): guanine nucleotide-binding protein G(I)/G(S)/G(O) subunit gamma-5 [K04542]
- GNG7 (138441107): guanine nucleotide-binding protein G(I)/G(S)/G(O) subunit gamma-7 [K04543]
- 138432811: guanine nucleotide-binding protein G(I)/G(S)/G(O) subunit gamma-10 [K04545]
- GNG10 (138433215): guanine nucleotide-binding protein G(I)/G(S)/G(O) subunit gamma-10 [K04545]
- GNG11 (138438761): guanine nucleotide-binding protein G(I)/G(S)/G(O) subunit gamma-11 [K04546]
- BCL2L1 (138417627): Bcl-2-like 1 (apoptosis regulator Bcl-X) [K04570]
- GNAI2 (138424379): guanine nucleotide-binding protein G(i) subunit alpha [K04630]
- GNAI3 (138432154): guanine nucleotide-binding protein G(i) subunit alpha [K04630]
- GNAI1 (138439242): guanine nucleotide-binding protein G(i) subunit alpha [K04630]
- GNAS (138417599): guanine nucleotide-binding protein G(s) subunit alpha [K04632]
- 138417600: guanine nucleotide-binding protein G(s) subunit alpha [K04632]
- GNAQ (138433510): guanine nucleotide-binding protein G(q) subunit alpha [K04634]
- GNA11 (138441068): guanine nucleotide-binding protein subunit alpha-11 [K04635]
- GNA13 (138414595): guanine nucleotide-binding protein subunit alpha-13 [K04639]
- BMP4 (138444417): bone morphogenetic protein 4 [K04662]
- SP1 (138435734): transcription factor Sp1 [K04684]
- 138432678: cyclin-dependent kinase inhibitor 2B [K04685]
- IFNG (138438234): interferon gamma [K04687]
- RPS6KB1 (138414846): ribosomal protein S6 kinase beta [K04688; EC 2.7.11.1]
- RPS6KB2 (138426509): ribosomal protein S6 kinase beta [K04688; EC 2.7.11.1]
- STAT3 (138447597): signal transducer and activator of transcription 3 [K04692]
- PIM1 (138425845): proto-oncogene serine/threonine-protein kinase Pim-1 [K04702; EC 2.7.11.1]
- CBL (138420750): E3 ubiquitin-protein ligase CBL [K04707; EC 2.3.2.27]
- XIAP (138930474): E3 ubiquitin-protein ligase XIAP [K04725; EC 2.3.2.27]
- BID (138437904): BH3 interacting domain death agonist [K04726]
- NFKBIA (138423145): NF-kappa-B inhibitor alpha [K04734]
- RELA (138427043): transcription factor p65 [K04735]
- IL3 (138441745): interleukin 3 [K04736]
- CSF2RB (138437662): cytokine receptor common subunit beta [K04738]
- IL6R (138415215): interleukin 6 receptor [K05055]
- IL6ST (138421990): interleukin 6 signal transducer [K05060]
- CSF3R (138438508): granulocyte colony-stimulating factor receptor [K05061]
- IL12RB1 (138440108): interleukin 12 receptor beta-1 [K05063]
- IL12RB2 (138442615): interleukin 12 receptor beta-2 [K05064]
- IL23R (138442608): interleukin 23 receptor [K05065]
- IL5RA (138424915): interleukin 5 receptor alpha [K05067]
- IL2RA (138417308): interleukin 2 receptor alpha [K05068]
- IL2RB (138437663): interleukin 2 receptor beta [K05069]
- IL4R (138429174): interleukin 4 receptor [K05071]
- IL7R (138421796): interleukin 7 receptor [K05072]
- IL15RA (138417305): interleukin 15 receptor alpha [K05074]
- IL13RA1 (138931191): interleukin 13 receptor alpha-1 [K05076]
- EPOR (138440195): erythropoietin receptor [K05079]
- ERBB2 (138415159): receptor tyrosine-protein kinase erbB-2 [K05083; EC 2.7.10.1]
- IGF1R (138423343): insulin-like growth factor 1 receptor [K05087; EC 2.7.10.1]
- PDGFRB (138441427): platelet-derived growth factor receptor beta [K05089; EC 2.7.10.1]
- CSF1R (138441429): macrophage colony-stimulating factor 1 receptor [K05090; EC 2.7.10.1]
- KIT (138442145): proto-oncogene tyrosine-protein kinase Kit [K05091; EC 2.7.10.1]
- FLT3 (138446595): fms-related tyrosine kinase 3 [K05092; EC 2.7.10.1]
- FGFR2 (138427786): fibroblast growth factor receptor 2 [K05093; EC 2.7.10.1]
- FGFR3 (138442224): fibroblast growth factor receptor 3 [K05094; EC 2.7.10.1]
- FGFR4 (138441175): fibroblast growth factor receptor 4 [K05095; EC 2.7.10.1]
- FLT4 (138440069): FMS-like tyrosine kinase 4 [K05097; EC 2.7.10.1]
- MET (138439316): proto-oncogene tyrosine-protein kinase Met [K05099; EC 2.7.10.1]
- RET (138430014): proto-oncogene tyrosine-protein kinase Ret [K05126; EC 2.7.10.1]
- IFNAR2 (138418117): interferon receptor 2 [K05131]
- IFNGR1 (138444889): interferon gamma receptor 1 [K05132]
- IFNGR2 (138418150): interferon gamma receptor 2 [K05133]
- IL6 (138439207): interleukin 6 [K05405]
- IL12A (138435561): interleukin 12A [K05406]
- IL12B (138441473): interleukin 12B [K05425]
- IL5 (138441743): interleukin 5 [K05428]
- IL2 (138422502): interleukin 2 [K05429]
- IL4 (138441742): interleukin 4 [K05430]
- IL7 (138446224): interleukin 7 [K05431]
- IL15 (138422202): interleukin 15 [K05433]
- IL13 (138441106): interleukin 13 [K05435]
- EPO (138429730): erythropoietin [K05437]
- VEGFA (138426009): vascular endothelial growth factor A [K05448]
- VEGFC (138430964): vascular endothelial growth factor C/D [K05449]
- VEGFD (138930905): vascular endothelial growth factor C/D [K05449]
- FLT3LG (138419068): fms-related tyrosine kinase 3 ligand [K05454]
- IGF1 (138437601): insulin-like growth factor 1 [K05459]
- HGF (138438790): hepatocyte growth factor [K05460]
- KITLG (138437237): KIT ligand [K05461]
- LAMC1 (138416154): laminin, gamma 1 [K05635]
- LAMB1 (138439301): laminin, beta 1 [K05636]
- LAMA1 (138428206): laminin, alpha 1/2 [K05637]
- LAMA2 (138444840): laminin, alpha 1/2 [K05637]
- NFE2L2 (138433831): nuclear factor erythroid 2-related factor 2 [K05638]
- 138418630: cadherin 1, type 1, E-cadherin [K05689]
- CTNNA3 (138430065): catenin alpha [K05691]
- CTNNA2 (138436841): catenin alpha [K05691]
- CTNNA1 (138441340): catenin alpha [K05691]
- FN1 (138432867): fibronectin 1 [K05717]
- ITGB1 (138417377): integrin beta 1 [K05719]
- PTK2 (138446144): focal adhesion kinase 1 [K05725; EC 2.7.10.2]
- PLCB1 (138416905): phosphatidylinositol phospholipase C, beta [K05858; EC 3.1.4.11]
- PLCB4 (138416907): phosphatidylinositol phospholipase C, beta [K05858; EC 3.1.4.11]
- PLCB3 (138426985): phosphatidylinositol phospholipase C, beta [K05858; EC 3.1.4.11]
- PLCB2 (138443504): phosphatidylinositol phospholipase C, beta [K05858; EC 3.1.4.11]
- PLCG2 (138419681): phosphatidylinositol phospholipase C, gamma-2 [K05859; EC 3.1.4.11]
- DLL3 (138418130): delta [K06051]
- DLL4 (138444382): delta [K06051]
- DLL1 (138445420): delta [K06051]
- JAG1 (138417281): jagged-1 [K06052]
- HES1 (138434692): hairy and enhancer of split 1 [K06054]
- HDAC1 (138434284): histone deacetylase 1/2 [K06067; EC 3.5.1.98]
- HDAC2 (138444719): histone deacetylase 1/2 [K06067; EC 3.5.1.98]
- PTCH1 (138432558): patched 1 [K06225]
- SMO (138439491): smoothened [K06226]
- SUFU (138427507): suppressor of fused [K06229]
- GLI3 (138439433): zinc finger protein GLI3 [K06230]
- HHIP (138422190): hedgehog interacting protein [K06231]
- COL4A3 (138434223): collagen type IV alpha [K06237]
- COL4A4 (138434224): collagen type IV alpha [K06237]
- COL4A2 (138446707): collagen type IV alpha [K06237]
- COL4A1 (138446708): collagen type IV alpha [K06237]
- COL4A6 (138931203): collagen type IV alpha [K06237]
- COL4A5 (138931204): collagen type IV alpha [K06237]
- LAMA5 (138417085): laminin, alpha 3/5 [K06240]
- LAMA3 (138428487): laminin, alpha 3/5 [K06240]
- LAMA4 (138444724): laminin, alpha 4 [K06241]
- 138424879: laminin, beta 2 [K06243]
- LAMB3 (138415763): laminin, beta 3 [K06244]
- LAMB4 (138439804): laminin, beta 4 [K06245]
- LAMC2 (138416667): laminin, gamma 2 [K06246]
- LAMC3 (138436496): laminin, gamma 3 [K06247]
- ITGA2B (138414360): integrin alpha 2B [K06476]
- ITGA2 (138422020): integrin alpha 2 [K06481]
- ITGA3 (138415070): integrin alpha 3 [K06482]
- ITGA6 (138433862): integrin alpha 6 [K06485]
- ITGAV (138433785): integrin alpha V [K06487]
- RB1 (138446487): retinoblastoma-associated protein [K06618]
- ABL1 (138436516): abelson tyrosine-protein kinase 1 [K06619; EC 2.7.10.2]
- CDKN1B (138435961): cyclin-dependent kinase inhibitor 1B [K06624]
- CDKN1A (138425505): cyclin-dependent kinase inhibitor 1A [K06625]
- CCNE1 (138418089): G1/S-specific cyclin-E1 [K06626]
- CCNE2 (138445970): G1/S-specific cyclin-E1 [K06626]
- CCNA2 (138442081): cyclin-A [K06627]
- CCNA1 (138446865): cyclin-A [K06627]
- MDM2 (138437407): E3 ubiquitin-protein ligase Mdm2 [K06643; EC 2.3.2.27]
- FOXO1 (138446541): forkhead box protein O1 [K07201]
- MTOR (138416056): serine/threonine-protein kinase mTOR [K07203; EC 2.7.11.1]
- IKBKB (138430744): inhibitor of nuclear factor kappa-B kinase subunit beta [K07209; EC 2.7.11.10]
- IKBKG (138930348): inhibitor of nuclear factor kappa-B kinase subunit gamma [K07210]
- SLC2A1 (138439466): MFS transporter, SP family, solute carrier family 2 (facilitated glucose transporter), member 1 [K07299]
- ARHGEF12 (138421301): Rho guanine nucleotide exchange factor 12 [K07532]
- KRAS (138437725): GTPase KRas [K07827]
- NRAS (138446533): GTPase NRas [K07828]
- RALA (138439441): Ras-related protein Ral-A [K07834]
- RASSF5 (138416340): Ras association domain-containing protein 5 [K08015]
- ADCY1 (138438866): adenylate cyclase 1 [K08041; EC 4.6.1.1]
- ADCY2 (138421786): adenylate cyclase 2 [K08042; EC 4.6.1.1]
- ADCY3 (138436714): adenylate cyclase 3 [K08043; EC 4.6.1.1]
- ADCY4 (138443374): adenylate cyclase 4 [K08044; EC 4.6.1.1]
- ADCY5 (138421320): adenylate cyclase 5 [K08045; EC 4.6.1.1]
- ADCY6 (138435803): adenylate cyclase 6 [K08046; EC 4.6.1.1]
- ADCY7 (138418442): adenylate cyclase 7 [K08047; EC 4.6.1.1]
- ADCY8 (138446174): adenylate cyclase 8 [K08048; EC 4.6.1.1]
- ADCY9 (138429305): adenylate cyclase 9 [K08049; EC 4.6.1.1]
- HIF1A (138443791): hypoxia-inducible factor 1 alpha [K08268]
- RUNX1 (138427561): runt-related transcription factor 1 [K08367]
- LPAR5 (138436015): lysophosphatidic acid receptor 5 [K08390]
- RXRA (138435331): retinoid X receptor alpha [K08524]
- RXRG (138417454): retinoid X receptor gamma [K08526]
- RARB (138430776): retinoic acid receptor beta [K08528]
- PPARG (138424303): peroxisome proliferator-activated receptor gamma [K08530]
- ESR1 (138445001): estrogen receptor alpha [K08550]
- AR (138930299): androgen receptor [K08557]
- RALGDS (138435387): ral guanine nucleotide dissociation stimulator [K08732]
- APPL1 (138424175): DCC-interacting protein 13 alpha [K08733]
- MLH1 (138424423): DNA mismatch repair protein MLH1 [K08734]
- MSH2 (138436961): DNA mismatch repair protein MSH2 [K08735]
- MSH3 (138440475): DNA mismatch repair protein MSH3 [K08736]
- MSH6 (138436958): DNA mismatch repair protein MSH6 [K08737]
- RALBP1 (138428216): RalA-binding protein 1 [K08773]
- BRCA2 (138446568): breast cancer 2 susceptibility protein [K08775]
- DAPK1 (138432561): death-associated protein kinase [K08803; EC 2.7.11.1]
- DAPK3 (138440268): death-associated protein kinase [K08803; EC 2.7.11.1]
- DAPK2 (138443588): death-associated protein kinase [K08803; EC 2.7.11.1]
- ARAF (138931044): A-Raf proto-oncogene serine/threonine-protein kinase [K08845; EC 2.7.11.1]
- CEBPA (138418105): CCAAT/enhancer binding protein (C/EBP), alpha [K09055]
- HEYL (138418671): hairy and enhancer of split related with YRPW motif [K09091]
- HEY2 (138445236): hairy and enhancer of split related with YRPW motif [K09091]
- HEY1 (138446226): hairy and enhancer of split related with YRPW motif [K09091]
- ARNT (138447558): aryl hydrocarbon receptor nuclear translocator [K09097]
- NCOA1 (138436713): nuclear receptor coactivator 1 [K09101; EC 2.3.1.48]
- NCOA4 (138430246): nuclear receptor coactivator 4 [K09289]
- TPM3 (138415157): tropomyosin 3 [K09290]
- 138440903: tropomyosin 3 [K09290]
- TPR (138415726): nucleoprotein TPR [K09291]
- TFG (138419358): protein TFG [K09292]
- PAX8 (138435552): paired box protein 8 [K09293]
- NKX3-1 (138432589): homeobox protein Nkx-3.1 [K09348]
- E2F2 (138434399): transcription factor E2F2 [K09389]
- MITF (138424551): microphthalmia-associated transcription factor [K09455]
- HSP90B1 (138437607): heat shock protein 90kDa beta [K09487]
- EGLN2 (138418875): hypoxia-inducible factor prolyl hydroxylase [K09592; EC 1.14.11.29]
- EGLN3 (138423125): hypoxia-inducible factor prolyl hydroxylase [K09592; EC 1.14.11.29]
- EGLN1 (138430241): hypoxia-inducible factor prolyl hydroxylase [K09592; EC 1.14.11.29]
- TRAF5 (138415753): TNF receptor-associated factor 5 [K09849]
- RASSF1 (138424680): Ras association domain-containing protein 1 [K09850]
- CXCL8 (138442165): interleukin 8 [K10030]
- CXCL12 (138430226): C-X-C motif chemokine 12 [K10031]
- RUNX1T1 (138445979): CBFA2/RNUX1 translocation partner 1 [K10053]
- PML (138423576): E3 SUMO-protein ligase PML [K10054; EC 2.3.2.-]
- JUP (138447571): junction plakoglobin [K10056]
- PMAIP1 (138428506): phorbol-12-myristate-13-acetate-induced protein 1 [K10131]
- BBC3 (138418229): Bcl-2-binding component 3 [K10132]
- ZBTB17 (138416561): zinc finger and BTB domain-containing protein 17 [K10500]
- PTCH2 (138421782): patched 2 [K11101]
- TERT (138421549): telomerase reverse transcriptase [K11126; EC 2.7.7.49]
- JAK1 (138442403): Janus kinase 1 [K11217; EC 2.7.10.2]
- JAK3 (138440116): Janus kinase 3 [K11218; EC 2.7.10.2]
- STAT1 (138434050): signal transducer and activator of transcription 1 [K11220]
- STAT2 (138437509): signal transducer and activator of transcription 2 [K11221]
- STAT4 (138434052): signal transducer and activator of transcription 4 [K11222]
- 138447591: signal transducer and activator of transcription 5A [K11223]
- STAT5B (138447592): signal transducer and activator of transcription 5B [K11224]
- STAT6 (138437498): signal transducer and activator of transcription 6 [K11225]
- NCOA3 (138417790): nuclear receptor coactivator 3 [K11256; EC 2.3.1.48]
- PTGS2 (138415729): prostaglandin-endoperoxide synthase 2 [K11987; EC 1.14.99.1]
- SHH (138438992): sonic hedgehog [K11988]
- ARHGEF1 (138418907): Rho guanine nucleotide exchange factor 1 [K12330]
- ARHGEF11 (138415991): Rho guanine nucleotide exchange factor 11 [K12331]
- RASGRP2 (138427008): RAS guanyl-releasing protein 2 [K12361]
- RASGRP3 (138435600): RAS guanyl-releasing protein 3 [K12362]
- RASGRP4 (138418114): RAS guanyl-releasing protein 4 [K12363]
- NOS2 (138414881): nitric-oxide synthase, inducible [K13241; EC 1.14.13.39]
- TGFB1 (138418887): transforming growth factor beta-1 [K13375]
- TGFB2 (138415998): transforming growth factor beta-2 [K13376]
- TGFB3 (138443922): transforming growth factor beta-3 [K13377]
- IGF2 (138426843): insulin-like growth factor 2 [K13769]
- BAK1 (138425733): Bcl-2 homologous antagonist/killer [K14021]
- BIRC2 (138421078): baculoviral IAP repeat-containing protein 2/3 [K16060]
- BIRC3 (138421079): baculoviral IAP repeat-containing protein 2/3 [K16060]
- BIRC7 (138417888): baculoviral IAP repeat-containing protein 7/8 [K16061]
- EDN1 (138425308): endothelin-1 [K16366]
- GLI1 (138437485): zinc finger protein GLI1 [K16797]
- GLI2 (138432835): zinc finger protein GLI2 [K16798]
- PGF (138443197): placenta growth factor [K16859]
- ROCK2 (138436673): Rho-associated protein kinase 2 [K17388; EC 2.7.11.39]
- E2F1 (138417659): transcription factor E2F1 [K17454]
- FGF1 (138441385): fibroblast growth factor 1 [K18496]
- KIF7 (138423896): kinesin family member 7 [K18806]
- PLEKHG5 (138416084): pleckstrin homology domain-containing family G member 5 [K19464]
- PRKCB (138429162): classical protein kinase C beta type [K19662; EC 2.7.11.13]
- PRKCG (138418278): classical protein kinase C gamma type [K19663; EC 2.7.11.13]
- NOTCH2 (138446925): Notch 2 [K20994]
- NOTCH4 (138425244): Notch 4 [K20996]
- BMP2 (138417554): bone morphogenetic protein 2 [K21283]
- TXNRD2 (138422902): thioredoxin reductase (NADPH) [K22182; EC 1.8.1.9]
- TXNRD3 (138424703): thioredoxin reductase (NADPH) [K22182; EC 1.8.1.9]
- TXNRD1 (138437611): thioredoxin reductase (NADPH) [K22182; EC 1.8.1.9]
- FGF23 (138436030): fibroblast growth factor 23 [K22428]
- SMAD3 (138443322): mothers against decapentaplegic homolog 3 [K23605]
- 138427170: glutathione S-transferase P [K23790; EC 2.5.1.18]
- GSTP1 (138427311): glutathione S-transferase P [K23790; EC 2.5.1.18]

This pathway is Pathways in cancer - Ovis canadensis (bighorn sheep).
KEGG pathway ocan05200
Class: Human Diseases > Cancer: overview
